Path2Models BMID000000140942: Tryptophan metabolism
Organism: Ostreococcus tauri
4 reactions and 3 genes.
The model assigns no subsystems; reactions are grouped by the KEGG pathway of their KEGG reaction, so a group may be only a fragment of its pathway. Arrows are two-way because the pipeline did not curate directions.

reaction | equation | compartment | EC | gene rule | PMID
MNXR274_i: 5-hydroxyindoleacetaldehyde:oxygen oxidoreductase | H(+) + (5-hydroxyindol-3-yl)acetate + hydrogen peroxide <-> (5-hydroxyindol-3-yl)acetaldehyde + H2O + dioxygen | intracellular | 1.2.3.1 | OT_ostta01g04230 [Ot01g04160] | -
MNXR275_i: 5-Hydroxyindoleacetaldehyde:NAD+ oxidoreductase | 2 H(+) + NADH(2-) + (5-hydroxyindol-3-yl)acetate <-> (5-hydroxyindol-3-yl)acetaldehyde + H2O + NAD(+) | intracellular | 1.2.1.3 | OT_ostta01g04230 [Ot01g04160] | -
MNXR103_i: 2-oxoadipate dehydrogenase complex | CoA + 2-oxoadipate(2-) + NAD(+) <-> NADH(2-) + CO(2) + glutaryl-CoA(5-) | intracellular | 1.2.1.52, 1.2.4.2, 1.8.1.4, 2.3.1.61 | OT_ostta03g02250 [Ot03g02230] or OT_ostta16g00520 [Ot16g00490] | -
MNXR654_i: Indole-3-acetaldehyde:NAD+ oxidoreductase | H2O + indole-3-acetaldehyde + NAD(+) <-> 2 H(+) + NADH(2-) + indole-3-acetate | intracellular | 1.2.1.3 | OT_ostta01g04230 [Ot01g04160] | -